Organism: Vaccinium macrocarpon
Source: MapMan bin assignment (PLAZA 5.0)

E1 (1):
vmacro16716

E2 (2):
vmacro21373, vmacro04619

E3 (1):
vmacro03127

MapMan bin: Protein homeostasis > ubiquitin-proteasome system > ubiquitin-fold protein conjugation > UFM conjugation
Identifier: 19.2.2.6
Parent bin: Protein homeostasis > ubiquitin-proteasome system > ubiquitin-fold protein conjugation
Child terms with annotated genes: Protein homeostasis > ubiquitin-proteasome system > ubiquitin-fold protein conjugation > UFM conjugation > UFM-activating E1 protein (1); Protein homeostasis > ubiquitin-proteasome system > ubiquitin-fold protein conjugation > UFM conjugation > UFM-conjugation E2 protein (2); Protein homeostasis > ubiquitin-proteasome system > ubiquitin-fold protein conjugation > UFM conjugation > UFM-ligase E3 protein (1)
